Xylan degradation in Actinophytocola xanthii

Class: Glycan degradation. Proteins placed by automatic annotation (unreviewed entries).

Other members. Genes: BU204_05260 (A0A1Q8CWC8)
